Organism: Gramella jeungdoensis. Proteins placed by automatic annotation (unreviewed entries).

Other members. Genes: E2488_03795 (A0A4Y8AWY4)

Pathway: dimethylallyl diphosphate biosynthesis (isoprenoid biosynthesis) in Gramella jeungdoensis.
